7,8-dihydroneopterin triphosphate biosynthesis in Caldicellulosiruptor owensensis OL

Class: Cofactor biosynthesis. Proteins placed by automatic annotation (unreviewed entries).

Sub-pathway: 7,8-dihydroneopterin triphosphate from GTP
Step 1 of 1: GTP cyclohydrolase I (EC 3.5.4.16). Genes: folE2 (Calow_0274, E4Q339)
  GTP + H2O = 7,8-dihydroneopterin 3'-triphosphate + formate + H(+) [RHEA:17473]
